Lipoprotein biosynthesis (diacylglyceryl transfer) in Prauserella flavalba

Class: Protein modification. Proteins placed by automatic annotation (unreviewed entries).

Member: phosphatidylglycerol--prolipoprotein diacylglyceryl transferase (EC 2.5.1.145). Genes: lgt (BA062_23560, A0A318LHP0)
  L-cysteinyl-[prolipoprotein] + a 1,2-diacyl-sn-glycero-3-phospho-(1'-sn-glycerol) = an S-1,2-diacyl-sn-glyceryl-L-cysteinyl-[prolipoprotein] + sn-glycerol 1-phosphate + H(+) [RHEA:56712]
